A KEGG organism pathway
Organism: Chlamydotis macqueenii (Macqueen's bustard) (Eukaryotes > Animals > Birds > other Neoaves)
Genes are placed on KEGG's reference pathway by orthology. The organism may not use every step.

Reaction sequence 1 (genes listed for only part of it)
(1) L-Histidine => Urocanate. L-Histidine <=> Urocanate + Ammonia (R01168, EC 4.3.1.3). Catalysed by histidine ammonia-lyase: HAL (104476539).
(2) Urocanate => 4-Imidazolone-5-propanoate. 4-Imidazolone-5-propanoate <=> Urocanate + H2O (R02914, EC 4.2.1.49). Catalysed by urocanate hydratase: UROC1 (104480275).
(3) 4-Imidazolone-5-propanoate => N-Formimino-L-glutamate. 4-Imidazolone-5-propanoate + H2O <=> N-Formimino-L-glutamate (R02288, EC 3.5.2.7). Catalysed by imidazolonepropionase: AMDHD1 (104476541).
(4) N-Formimino-L-glutamate => N-Formyl-L-glutamate. Reaction R02286. No gene is listed for this step.
(5) N-Formyl-L-glutamate => L-Glutamate. Reaction R00525. No gene is listed for this step.
* Alternative to steps 4-5: N-Formimino-L-glutamate <=> L-Glutamate. 5-Formiminotetrahydrofolate + L-Glutamate <=> Tetrahydrofolate + N-Formimino-L-glutamate (R02287, EC 2.1.2.5). Catalysed by glutamate formiminotransferase / formiminotetrahydrofolate cyclodeaminase: FTCD (104477224).

Further reactions
* beta-Alanyl-N(pi)-methyl-L-histidine => N(pi)-Methyl-L-histidine. beta-Alanyl-N(pi)-methyl-L-histidine + H2O <=> beta-Alanine + N(pi)-Methyl-L-histidine (R03288, EC 3.4.13.20). Catalysed by beta-Ala-His dipeptidase: CNDP1 (104473061).
* Imidazole-4-acetaldehyde => Imidazole-4-acetate. Imidazole-4-acetaldehyde + NAD+ + H2O <=> Imidazole-4-acetate + NADH + H+ (R04065, EC 1.2.1.3). Catalysed by aldehyde dehydrogenase (NAD+): ALDH2 (104476067), ALDH3A2 (104487259); aldehyde dehydrogenase family 9 member A1: ALDH9A1 (104474432); aldehyde dehydrogenase family 7 member A1: ALDH7A1 (104487217).
* N-Formyl-L-aspartate => L-Aspartate. N-Formyl-L-aspartate + H2O <=> Formate + L-Aspartate (R00526, EC 3.5.1.15). Catalysed by aspartoacylase: ASPA (104481761).
* Carnosine => L-Histidine. Carnosine + H2O <=> beta-Alanine + L-Histidine (R01166, EC 3.4.13.18, 3.4.13.20). Catalysed by beta-Ala-His dipeptidase: CNDP1; cytosolic nonspecific dipeptidase: CNDP2 (104473956).
* L-Histidine => Histamine. L-Histidine <=> Histamine + CO2 (R01167, EC 4.1.1.22). Catalysed by histidine decarboxylase: HDC (104477096).
* Histamine => N-Methylhistamine. S-Adenosyl-L-methionine + Histamine <=> S-Adenosyl-L-homocysteine + N-Methylhistamine (R02155, EC 2.1.1.8). Catalysed by histamine N-methyltransferase: HNMT (104482961).
* N-Methylhistamine => Methylimidazole acetaldehyde. N-Methylhistamine + H2O + Oxygen <=> Methylimidazole acetaldehyde + Ammonia + Hydrogen peroxide (R04674, EC 1.4.3.4). Catalysed by monoamine oxidase: MAOB (104473704), 104483270.
* Carnosine => beta-Alanyl-N(pi)-methyl-L-histidine. S-Adenosyl-L-methionine + Carnosine <=> S-Adenosyl-L-homocysteine + beta-Alanyl-N(pi)-methyl-L-histidine (R02144, EC 2.1.1.22). Catalysed by carnosine N-methyltransferase: CARNMT1 (104478071); carnosine N-methyltransferase: 104482960.

The pathway described above: Histidine metabolism - Chlamydotis macqueenii (Macqueen's bustard)
KEGG pathway cmac00340
Class: Metabolism > Amino acid metabolism

Modules complete in this genome
* Histidine degradation, histidine => N-formiminoglutamate => glutamate (M00045)
